L-isoleucine biosynthesis in Paenacidovorax caeni

Class: Amino-acid biosynthesis. Proteins placed by automatic annotation (unreviewed entries).

Sub-pathway: 2-oxobutanoate from L-threonine
Step 1 of 1: threonine ammonia-lyase (EC 4.3.1.19). Genes: ilvA (SAMN04489707_102429, A0A1I7JC15)
  L-threonine = 2-oxobutanoate + NH4(+) [RHEA:22108]

Sub-pathway: L-isoleucine from 2-oxobutanoate
Step 1 of 4: acetolactate synthase (EC 2.2.1.6). Genes: SAMN04489707_1005105 (A0A1I7GGY5), SAMN04489707_1005106 (A0A1I7GHG7)
  2 pyruvate + H(+) = (2S)-2-acetolactate + CO2 [RHEA:25249]
Step 2 of 4: ketol-acid reductoisomerase (NADP(+)) (EC 1.1.1.86); ketol-acid reductoisomerase [NAD(P)(+)] (EC 1.1.1.383). Genes: ilvC (SAMN04489707_1005104, A0A1I7GGZ2)
  (2R)-2,3-dihydroxy-3-methylbutanoate + NADP(+) = (2S)-2-acetolactate + NADPH + H(+) [RHEA:22068]
  (2R,3R)-2,3-dihydroxy-3-methylpentanoate + NADP(+) = (S)-2-ethyl-2-hydroxy-3-oxobutanoate + NADPH + H(+) [RHEA:13493]
Step 3 of 4: dihydroxy-acid dehydratase (EC 4.2.1.9). Genes: ilvD (SAMN04489707_101637, A0A1I7IFE8)
  (2R,3R)-2,3-dihydroxy-3-methylpentanoate = (S)-3-methyl-2-oxopentanoate + H2O [RHEA:27694]
  (2R)-2,3-dihydroxy-3-methylbutanoate = 3-methyl-2-oxobutanoate + H2O [RHEA:24809]
Step 4 of 4: branched-chain-amino-acid transaminase (EC 2.6.1.42). Genes: ilvE (SAMN04489707_101762, A0A1I7IM97)
  L-leucine + 2-oxoglutarate = 4-methyl-2-oxopentanoate + L-glutamate [RHEA:18321]
  L-valine + 2-oxoglutarate = 3-methyl-2-oxobutanoate + L-glutamate [RHEA:24813]
  L-isoleucine + 2-oxoglutarate = (S)-3-methyl-2-oxopentanoate + L-glutamate [RHEA:24801]
